Organism: Homo sapiens

Components:
DFFB (DNA fragmentation factor subunit beta, UniProt O76075)
OC90 (Otoconin-90, UniProt Q02509)
PIP4P2 (Type 2 phosphatidylinositol 4,5-bisphosphate 4-phosphatase, UniProt Q8N4L2)

hu.MAP: huMAP3_11108.1
Evidence: machine learning method evidence used in automatic assertion (ECO:0008004)

Complex: Predicted complex DFFB-OC90-PIP4P2
Complex Portal accession: CPX-20963